Organism: Alistipes timonensis JC136. Proteins placed by automatic annotation (unreviewed entries).

Sub-pathway: L-leucine from 3-methyl-2-oxobutanoate
Step 1 of 4: 2-isopropylmalate synthase (EC 2.3.3.13). Genes: leuA (SAMN05444145_101128, A0A1H3X6Z5)
  3-methyl-2-oxobutanoate + acetyl-CoA + H2O = (2S)-2-isopropylmalate + CoA + H(+) [RHEA:21524]
Step 2 of 4: 3-isopropylmalate dehydratase (EC 4.2.1.33). Genes: leuC (SAMN05444145_101129, A0A1H3X734), leuD (SAMN05444145_101130, A0A1H3X752)
  (2R,3S)-3-isopropylmalate = (2S)-2-isopropylmalate [RHEA:32287]
Step 3 of 4: 3-isopropylmalate dehydrogenase (EC 1.1.1.85). Genes: leuB (SAMN05444145_101132, A0A1H3X7R0)
  (2R,3S)-3-isopropylmalate + NAD(+) = 4-methyl-2-oxopentanoate + CO2 + NADH [RHEA:32271]
Step 4 of 4: branched-chain-amino-acid transaminase (EC 2.6.1.42). Genes: SAMN05444145_103271 (A0A1H4B7V3)
  L-valine + 2-oxoglutarate = 3-methyl-2-oxobutanoate + L-glutamate [RHEA:24813]
  L-isoleucine + 2-oxoglutarate = (S)-3-methyl-2-oxopentanoate + L-glutamate [RHEA:24801]
  L-leucine + 2-oxoglutarate = 4-methyl-2-oxopentanoate + L-glutamate [RHEA:18321]

Pathway: L-leucine biosynthesis (amino-acid biosynthesis) in Alistipes timonensis JC136.
